Pathway: beta-Alanine metabolism - Mucilaginibacter ginkgonis
KEGG pathway mgik00410
Organism: Mucilaginibacter ginkgonis (Prokaryotes > Bacteria > Bacteroidota > Mucilaginibacter)
Genes are placed on KEGG's reference pathway by orthology. The organism may not use every step.
Class: Metabolism > Metabolism of other amino acids

Reactions
* beta-Alanine => Pantothenate. ATP + (R)-Pantoate + beta-Alanine <=> AMP + Diphosphate + Pantothenate (R02473, EC 6.3.2.1). Catalysed by pantoate--beta-alanine ligase: GO620_014420.
* L-Aspartate => beta-Alanine. L-Aspartate <=> beta-Alanine + CO2 (R00489, EC 4.1.1.11). Catalysed by aspartate 1-decarboxylase: GO620_014425.
